MapMan bin: Protein modification > glycosylation > N-linked glycosylation > dolichol-phosphate biosynthesis > dolichol kinase (DOK)
Species: Gossypium hirsutum
Database: MapMan bin assignment (PLAZA 5.0)
Identifier: 18.1.1.1.4
Parent bin: Protein modification > glycosylation > N-linked glycosylation > dolichol-phosphate biosynthesis

Genes assigned to this bin (6):
Gohir.A03G030950, Gohir.A03G030900, Gohir.1Z049525, Gohir.D03G137500, Gohir.D13G237900, Gohir.A13G232250
